A KEGG organism pathway
Organism: Caminibacter pacificus (Prokaryotes > Bacteria > Campylobacterota > Caminibacter)
Derived from the reference map by orthology, which does not show that the pathway is active here.

Reaction sequence 1
(1) Pyruvate => (S)-2-Acetolactate. (S)-2-Acetolactate + CO2 <=> 2 Pyruvate (R00226, EC 2.2.1.6). Catalysed by acetolactate synthase I/II/III large subunit: C6V80_05995; acetolactate synthase I/III small subunit: ilvN (C6V80_05990).
(2) (S)-2-Acetolactate <=> 3-Hydroxy-3-methyl-2-oxobutanoic acid (R05071, EC 1.1.1.86). Catalysed by ketol-acid reductoisomerase: ilvC (C6V80_02915).
(3) 3-Hydroxy-3-methyl-2-oxobutanoic acid <=> (R)-2,3-Dihydroxy-3-methylbutanoate. (R)-2,3-Dihydroxy-3-methylbutanoate + NADP+ <=> 3-Hydroxy-3-methyl-2-oxobutanoic acid + NADPH + H+ (R04440, EC 1.1.1.86). Catalysed by ketol-acid reductoisomerase: ilvC.
- Alternative to steps 2-3: (S)-2-Acetolactate => (R)-2,3-Dihydroxy-3-methylbutanoate. (R)-2,3-Dihydroxy-3-methylbutanoate + NADP+ <=> (S)-2-Acetolactate + NADPH + H+ (R04439, EC 1.1.1.86). Catalysed by ketol-acid reductoisomerase: ilvC.
(4) (R)-2,3-Dihydroxy-3-methylbutanoate => 3-Methyl-2-oxobutanoic acid. (R)-2,3-Dihydroxy-3-methylbutanoate <=> 3-Methyl-2-oxobutanoic acid + H2O (R04441, EC 4.2.1.9). Catalysed by dihydroxy-acid dehydratase: ilvD (C6V80_09230).
(5) 3-Methyl-2-oxobutanoic acid => L-Valine. L-Valine + 2-Oxoglutarate <=> 3-Methyl-2-oxobutanoic acid + L-Glutamate (R01214, EC 2.6.1.42). Catalysed by branched-chain amino acid aminotransferase: C6V80_00990.
(6) New starting compound: 2-Oxobutanoate => (S)-2-Aceto-2-hydroxybutanoate. Pyruvate + 2-Oxobutanoate <=> (S)-2-Aceto-2-hydroxybutanoate + CO2 (R08648, EC 2.2.1.6). Catalysed by acetolactate synthase I/II/III large subunit: C6V80_05995; acetolactate synthase I/III small subunit: ilvN.
(7) (S)-2-Aceto-2-hydroxybutanoate <=> (R)-3-Hydroxy-3-methyl-2-oxopentanoate (R05069, EC 1.1.1.86). Catalysed by ketol-acid reductoisomerase: ilvC.
(8) (R)-3-Hydroxy-3-methyl-2-oxopentanoate <=> (R)-2,3-Dihydroxy-3-methylpentanoate. (R)-2,3-Dihydroxy-3-methylpentanoate + NADP+ <=> (R)-3-Hydroxy-3-methyl-2-oxopentanoate + NADPH + H+ (R05068, EC 1.1.1.86). Catalysed by ketol-acid reductoisomerase: ilvC.
(9) (R)-2,3-Dihydroxy-3-methylpentanoate => (S)-3-Methyl-2-oxopentanoic acid. (R)-2,3-Dihydroxy-3-methylpentanoate <=> (S)-3-Methyl-2-oxopentanoic acid + H2O (R05070, EC 4.2.1.9). Catalysed by dihydroxy-acid dehydratase: ilvD.
(10) (S)-3-Methyl-2-oxopentanoic acid => L-Isoleucine. L-Isoleucine + 2-Oxoglutarate <=> (S)-3-Methyl-2-oxopentanoic acid + L-Glutamate (R02199, EC 2.6.1.42). Catalysed by branched-chain amino acid aminotransferase: C6V80_00990.

Reaction sequence 2
(1) 3-Methyl-2-oxobutanoic acid + Acetyl-CoA => alpha-Isopropylmalate. alpha-Isopropylmalate + CoA <=> Acetyl-CoA + 3-Methyl-2-oxobutanoic acid + H2O (R01213, EC 2.3.3.13). Catalysed by 2-isopropylmalate synthase: C6V80_00635.
(2) alpha-Isopropylmalate <=> (2R,3S)-3-Isopropylmalate. alpha-Isopropylmalate <=> 2-Isopropylmaleate + H2O (R03968, EC 4.2.1.33). Catalysed by 3-isopropylmalate/(R)-2-methylmalate dehydratase large subunit: leuC (C6V80_09280); 3-isopropylmalate/(R)-2-methylmalate dehydratase small subunit: leuD (C6V80_07090). Then: (2R,3S)-3-Isopropylmalate <=> 2-Isopropylmaleate + H2O (R04001, EC 4.2.1.33). Catalysed by 3-isopropylmalate/(R)-2-methylmalate dehydratase large subunit: leuC; 3-isopropylmalate/(R)-2-methylmalate dehydratase small subunit: leuD.
(3) (2R,3S)-3-Isopropylmalate => 4-Methyl-2-oxopentanoate. (2R,3S)-3-Isopropylmalate + NAD+ <=> (2S)-2-Isopropyl-3-oxosuccinate + NADH + H+ (R04426, EC 1.1.1.85). Catalysed by 3-isopropylmalate dehydrogenase: leuB (C6V80_07095). Then: 4-Methyl-2-oxopentanoate + CO2 <=> (2S)-2-Isopropyl-3-oxosuccinate (R01652). Non-enzymatic.

Reaction sequence 3 (genes listed for only part of it)
(1) Pyruvate => (R)-2-Methylmalate. Reaction R07399. No gene is listed for this step.
(2) (R)-2-Methylmalate => 2-Methylmaleate. (R)-2-Methylmalate <=> 2-Methylmaleate + H2O (R03896, EC 4.2.1.35). Catalysed by 3-isopropylmalate/(R)-2-methylmalate dehydratase large subunit: leuC; 3-isopropylmalate/(R)-2-methylmalate dehydratase small subunit: leuD.
(3) 2-Methylmaleate => D-erythro-3-Methylmalate. 2-Methylmaleate + H2O <=> D-erythro-3-Methylmalate (R03898, EC 4.2.1.35). Catalysed by 3-isopropylmalate/(R)-2-methylmalate dehydratase large subunit: leuC; 3-isopropylmalate/(R)-2-methylmalate dehydratase small subunit: leuD.
(4) D-erythro-3-Methylmalate => 2-Oxobutanoate. 2-Oxobutanoate + CO2 + NADH + H+ <=> D-erythro-3-Methylmalate + NAD+ (R00994, EC 1.1.1.85). Catalysed by 3-isopropylmalate dehydrogenase: leuB.

Further reactions
- L-Threonine => 2-Oxobutanoate. L-Threonine <=> 2-Oxobutanoate + Ammonia (R00996, EC 4.3.1.19). Catalysed by threonine dehydratase: C6V80_03685.
- L-Leucine <=> 4-Methyl-2-oxopentanoate. L-Leucine + 2-Oxoglutarate <=> 4-Methyl-2-oxopentanoate + L-Glutamate (R01090, EC 2.6.1.42). Catalysed by branched-chain amino acid aminotransferase: C6V80_00990.

The pathway described above: Valine, leucine and isoleucine biosynthesis - Caminibacter pacificus
KEGG pathway cpaf00290
Class: Metabolism > Amino acid metabolism

Modules complete in this genome
- Valine/isoleucine biosynthesis, pyruvate => valine / 2-oxobutanoate => isoleucine (M00019)
- Isoleucine biosynthesis, threonine => 2-oxobutanoate => isoleucine (M00570)
- Leucine biosynthesis, 2-oxoisovalerate => 2-oxoisocaproate (M00432)
